Organism: Rhodomicrobium vannielii ATCC 17100. Proteins placed by automatic annotation (unreviewed entries).

Sub-pathway: phenylpyruvate from prephenate
Step 1 of 1: prephenate dehydratase (EC 4.2.1.51). Genes: Rvan_2714 (E3I7Z9)
  prephenate + H(+) = 3-phenylpyruvate + CO2 + H2O [RHEA:21648]

Pathway: L-phenylalanine biosynthesis (amino-acid biosynthesis) in Rhodomicrobium vannielii ATCC 17100.
